Glycolysis / Gluconeogenesis - Pseudoxanthomonas japonensis
KEGG pathway pjp00010
Organism: Pseudoxanthomonas japonensis (Prokaryotes > Bacteria > other Gammaproteobacteria > Pseudoxanthomonas)
Genes are placed on KEGG's reference pathway by orthology. The organism may not use every step.
Only part of this genome's gene assignments is listed here.
Class: Metabolism > Carbohydrate metabolism

[Glycolysis (Embden-Meyerhof pathway), glucose => pyruvate (module M00001, complete in this genome)]
Step 1: alpha-D-Glucose => alpha-D-Glucose 6-phosphate. ATP + alpha-D-Glucose <=> ADP + alpha-D-Glucose 6-phosphate (R01786, EC 2.7.1.2). Catalysed by glucokinase: glk (LAG73_06080), LAG73_07950, LAG73_18970.
Step 2: alpha-D-Glucose 6-phosphate <=> D-Fructose 6-phosphate (R13199, EC 5.3.1.9). Catalysed by glucose-6-phosphate isomerase: pgi (LAG73_04885).
Step 3: D-Fructose 6-phosphate => D-Fructose 1,6-bisphosphate. ATP + D-Fructose 6-phosphate <=> ADP + D-Fructose 1,6-bisphosphate (R00756, EC 2.7.1.11). Catalysed by ATP-dependent phosphofructokinase / diphosphate-dependent phosphofructokinase: LAG73_01570.
Step 4: D-Fructose 1,6-bisphosphate <=> Glycerone phosphate + D-Glyceraldehyde 3-phosphate (R01068, EC 4.1.2.13). Catalysed by fructose-bisphosphate aldolase, class I: LAG73_01960.
Step 5: Glycerone phosphate <=> D-Glyceraldehyde 3-phosphate. D-Glyceraldehyde 3-phosphate <=> Glycerone phosphate (R01015, EC 5.3.1.1). Catalysed by triosephosphate isomerase (TIM): tpiA (LAG73_05110).
Step 6: D-Glyceraldehyde 3-phosphate <=> 3-Phospho-D-glyceroyl phosphate. D-Glyceraldehyde 3-phosphate + Orthophosphate + NAD+ <=> 3-Phospho-D-glyceroyl phosphate + NADH + H+ (R01061, EC 1.2.1.12). Catalysed by glyceraldehyde 3-phosphate dehydrogenase (phosphorylating): gap (LAG73_01925).
Step 7: 3-Phospho-D-glyceroyl phosphate <=> 3-Phospho-D-glycerate. ATP + 3-Phospho-D-glycerate <=> ADP + 3-Phospho-D-glyceroyl phosphate (R01512, EC 2.7.2.3). Catalysed by phosphoglycerate kinase: LAG73_01940.
Step 8: 3-Phospho-D-glycerate <=> 2-Phospho-D-glycerate. 2-Phospho-D-glycerate <=> 3-Phospho-D-glycerate (R01518, EC 5.4.2.12). Catalysed by 2,3-bisphosphoglycerate-independent phosphoglycerate mutase: gpmI (LAG73_18765).
Step 9: 2-Phospho-D-glycerate <=> Phosphoenolpyruvate. 2-Phospho-D-glycerate <=> Phosphoenolpyruvate + H2O (R00658, EC 4.2.1.11). Catalysed by enolase 1/2/3: eno (LAG73_11700).
Step 10: Phosphoenolpyruvate => Pyruvate. ATP + Pyruvate <=> ADP + Phosphoenolpyruvate (R00200, EC 2.7.1.40). Catalysed by pyruvate kinase: pyk (LAG73_01950).

[Gluconeogenesis, oxaloacetate => fructose-6P (module M00003, complete in this genome)]
Step 1: Oxaloacetate => Phosphoenolpyruvate. GTP + Oxaloacetate <=> GDP + Phosphoenolpyruvate + CO2 (R00431, EC 4.1.1.32). Catalysed by phosphoenolpyruvate carboxykinase (GTP): LAG73_02455. Alternatively: ITP + Oxaloacetate <=> IDP + Phosphoenolpyruvate + CO2 (R00726, EC 4.1.1.32). Catalysed by phosphoenolpyruvate carboxykinase (GTP): LAG73_02455.
Step 2: Phosphoenolpyruvate <=> 2-Phospho-D-glycerate. Reaction R00658 (eno), as in step 9 of module M00001.
Step 3: 2-Phospho-D-glycerate <=> 3-Phospho-D-glycerate. Reaction R01518 (gpmI), as in step 8 of module M00001.
Step 4: 3-Phospho-D-glycerate <=> 3-Phospho-D-glyceroyl phosphate. Reaction R01512 (LAG73_01940), as in step 7 of module M00001.
Step 5: 3-Phospho-D-glyceroyl phosphate <=> D-Glyceraldehyde 3-phosphate. Reaction R01061 (gap), as in step 6 of module M00001.
Step 6: D-Glyceraldehyde 3-phosphate <=> Glycerone phosphate. Reaction R01015 (tpiA), as in step 5 of module M00001.
Step 7: Glycerone phosphate + D-Glyceraldehyde 3-phosphate <=> D-Fructose 1,6-bisphosphate. Reaction R01068 (LAG73_01960), as in step 4 of module M00001.
Step 8: D-Fructose 1,6-bisphosphate => D-Fructose 6-phosphate. D-Fructose 1,6-bisphosphate + H2O <=> D-Fructose 6-phosphate + Orthophosphate (R00762, EC 3.1.3.11). Catalysed by fructose-1,6-bisphosphatase I: LAG73_17520.

[Pyruvate oxidation, pyruvate => acetyl-CoA (module M00307, complete in this genome)]
Step 1: Pyruvate + Thiamin diphosphate => 2-(alpha-Hydroxyethyl)thiamine diphosphate. Pyruvate + Thiamin diphosphate <=> 2-(alpha-Hydroxyethyl)thiamine diphosphate + CO2 (R00014, EC 1.2.4.1). Catalysed by pyruvate dehydrogenase E1 component: aceE (LAG73_19255).
Step 2: 2-(alpha-Hydroxyethyl)thiamine diphosphate + Enzyme N6-(lipoyl)lysine <=> [Dihydrolipoyllysine-residue acetyltransferase] S-acetyldihydrolipoyllysine + Thiamin diphosphate (R03270, EC 1.2.4.1). Catalysed by pyruvate dehydrogenase E1 component: aceE.
Step 3: [Dihydrolipoyllysine-residue acetyltransferase] S-acetyldihydrolipoyllysine <=> Acetyl-CoA + Enzyme N6-(dihydrolipoyl)lysine. Acetyl-CoA + Enzyme N6-(dihydrolipoyl)lysine <=> CoA + [Dihydrolipoyllysine-residue acetyltransferase] S-acetyldihydrolipoyllysine (R02569, EC 2.3.1.12). Catalysed by pyruvate dehydrogenase E2 component (dihydrolipoyllysine-residue acetyltransferase): LAG73_19625.
* Alternative to steps 1-3: Pyruvate => Acetyl-CoA. Pyruvate + CoA + NAD+ <=> Acetyl-CoA + CO2 + NADH + H+ (R00209, EC 1.2.1.104). Catalysed by pyruvate dehydrogenase E1 component: aceE; dihydrolipoyl dehydrogenase: lpdA (LAG73_06185), lpdA (LAG73_19630); pyruvate dehydrogenase E2 component (dihydrolipoyllysine-residue acetyltransferase): LAG73_19625.
Step 4: Enzyme N6-(dihydrolipoyl)lysine <=> Enzyme N6-(lipoyl)lysine. Enzyme N6-(dihydrolipoyl)lysine + NAD+ <=> Enzyme N6-(lipoyl)lysine + NADH + H+ (R07618, EC 1.8.1.4). Catalysed by dihydrolipoyl dehydrogenase: lpdA.

[Further reactions]
* alpha-D-Glucose <=> beta-D-Glucose (R01602, EC 5.1.3.3). Catalysed by aldose 1-epimerase: LAG73_15615, LAG73_15800.
* beta-D-Glucose => beta-D-Glucose 6-phosphate. ATP + beta-D-Glucose <=> ADP + beta-D-Glucose 6-phosphate (R01600, EC 2.7.1.2). Catalysed by glucokinase: glk, LAG73_07950, LAG73_18970.
* alpha-D-Glucose 6-phosphate <=> beta-D-Glucose 6-phosphate (R02739, EC 5.1.3.15, 5.3.1.9). Catalysed by glucose-6-phosphate 1-epimerase: LAG73_18010; glucose-6-phosphate isomerase: pgi.
* alpha-D-Glucose 6-phosphate <=> beta-D-Fructose 6-phosphate (R02740, EC 5.3.1.9). Catalysed by glucose-6-phosphate isomerase: pgi.
* D-Fructose 6-phosphate <=> D-Fructose 1,6-bisphosphate. Diphosphate + D-Fructose 6-phosphate <=> Orthophosphate + D-Fructose 1,6-bisphosphate (R00764, EC 2.7.1.90). Catalysed by ATP-dependent phosphofructokinase / diphosphate-dependent phosphofructokinase: LAG73_01570.
* Pyruvate <=> Phosphoenolpyruvate. ATP + Pyruvate + H2O <=> AMP + Phosphoenolpyruvate + Orthophosphate (R00199, EC 2.7.9.2). Catalysed by pyruvate, water dikinase: ppsA (LAG73_08160).
* Acetate => Acetyl-CoA. ATP + Acetate + CoA <=> AMP + Diphosphate + Acetyl-CoA (R00235, EC 6.2.1.1). Catalysed by acetyl-CoA synthetase: acs (LAG73_17000).
* Acetaldehyde <=> Acetate. Acetaldehyde + NADP+ + H2O <=> Acetate + NADPH + H+ (R00711, EC 1.2.1.-). Catalysed by aldehyde dehydrogenase: LAG73_07460.
* Ethanol <=> Acetaldehyde. Ethanol + NAD+ <=> Acetaldehyde + NADH + H+ (R00754, EC 1.1.1.1). Catalysed by S-(hydroxymethyl)glutathione dehydrogenase / alcohol dehydrogenase: LAG73_19095; alcohol dehydrogenase, propanol-preferring: adhP (LAG73_07455).
* D-Glucose 1-phosphate => alpha-D-Glucose. D-Glucose 1-phosphate + H2O <=> alpha-D-Glucose + Orthophosphate (R00947, EC 3.1.3.10). Catalysed by glucose-1-phosphatase: LAG73_01625.
* D-Glucose 1-phosphate <=> alpha-D-Glucose 6-phosphate (R00959, EC 5.4.2.2). Catalysed by phosphomannomutase / phosphoglucomutase: LAG73_14145, LAG73_16385.

[Modules complete in this genome]
* Glycolysis, core module involving three-carbon compounds (M00002)
* Gluconeogenesis, oxaloacetate => fructose-6P (M00003)
* Glycolysis (Embden-Meyerhof pathway), glucose => pyruvate (M00001)
* Pyruvate oxidation, pyruvate => acetyl-CoA (M00307)
